# Phytohormone action > signalling peptides > NCRP (non-cysteine-rich-peptide) category > CIF-peptide activity

Organism: Pisum sativum
Source: MapMan bin assignment (PLAZA 5.0)

Phytohormone action > signalling peptides > NCRP (non-cysteine-rich-peptide) category > CIF-peptide activity > TWS-precursor polypeptide (TWS1) (3):
- Psat6g015640
- Psat6g015560
- Psat6g016040

Phytohormone action > signalling peptides > NCRP (non-cysteine-rich-peptide) category > CIF-peptide activity > CIF-precursor polypeptide (1):
Psat4g192840

Phytohormone action > signalling peptides > NCRP (non-cysteine-rich-peptide) category > CIF-peptide activity > CIF/TWS1-peptide receptor (GSO) (3):
- Psat1g151320
- Psat7g087280
- Psat4g058560

Identifier: 11.10.1.4
Parent bin: Phytohormone action > signalling peptides > NCRP (non-cysteine-rich-peptide) category
Child terms with annotated genes: Phytohormone action > signalling peptides > NCRP (non-cysteine-rich-peptide) category > CIF-peptide activity > TWS-precursor polypeptide (TWS1) (3); Phytohormone action > signalling peptides > NCRP (non-cysteine-rich-peptide) category > CIF-peptide activity > CIF-precursor polypeptide (1); Phytohormone action > signalling peptides > NCRP (non-cysteine-rich-peptide) category > CIF-peptide activity > CIF/TWS1-peptide receptor (GSO) (3)
